# Coenzyme metabolism > chlorophyll metabolism > chlorophyll biosynthesis > magnesium-chelatase complex > accessory component GUN4

Organism: Oryza sativa ssp. indica
Source: MapMan bin assignment (PLAZA 5.0)

Genes assigned to this bin (1):
- OsR498G1119770300.01

Identifier: 7.13.1.1.4
Parent bin: Coenzyme metabolism > chlorophyll metabolism > chlorophyll biosynthesis > magnesium-chelatase complex
